# Phytohormone action > brassinosteroid > biosynthesis > steroid 3-dehydrogenase (CPD)

Organism: Oryza alta
Source: MapMan bin assignment (PLAZA 5.0)

Genes assigned to this bin (3):
- GWHGAZTO010401
- GWHGAZTO062602
- GWHGAZTO065571

Identifier: 11.3.1.2
Parent bin: Phytohormone action > brassinosteroid > biosynthesis
